A KEGG organism pathway
Organism: Tritonibacter scottomollicae (Prokaryotes > Bacteria > Alphaproteobacteria > Tritonibacter)
Derived from the reference map by orthology, which does not show that the pathway is active here.

## Reaction sequence 1
(1) D-Glucose 1-phosphate => dTDP-glucose. dTTP + D-Glucose 1-phosphate <=> Diphosphate + dTDP-glucose (R02328, EC 2.7.7.24). Catalysed by glucose-1-phosphate thymidylyltransferase: rfbA (R1T40_20945).
(2) dTDP-glucose => dTDP-4-oxo-6-deoxy-D-glucose. dTDP-glucose <=> dTDP-4-oxo-6-deoxy-D-glucose + H2O (R06513, EC 4.2.1.46). Catalysed by dTDP-glucose 4,6-dehydratase: rfbB (R1T40_20935).
(3) dTDP-4-oxo-6-deoxy-D-glucose <=> dTDP-4-dehydro-beta-L-rhamnose (R06514, EC 5.1.3.13). Catalysed by dTDP-4-dehydrorhamnose 3,5-epimerase: rfbC (R1T40_20925).
(4) dTDP-4-dehydro-beta-L-rhamnose => dTDP-L-rhamnose. dTDP-L-rhamnose + NADP+ <=> dTDP-4-dehydro-beta-L-rhamnose + NADPH + H+ (R02777, EC 1.1.1.133). Catalysed by dTDP-4-dehydrorhamnose reductase: rfbD (R1T40_20940).

## Reaction sequence 2 (genes listed for only part of it)
(1) D-Ribulose 5-phosphate <=> D-Arabinose 5-phosphate. D-Arabinose 5-phosphate <=> D-Ribulose 5-phosphate (R01530, EC 5.3.1.13). Catalysed by arabinose-5-phosphate isomerase: R1T40_20910.
(2) D-Arabinose 5-phosphate => 3-Deoxy-D-manno-octulosonate 8-phosphate. 3-Deoxy-D-manno-octulosonate 8-phosphate + Orthophosphate <=> Phosphoenolpyruvate + D-Arabinose 5-phosphate + H2O (R03254, EC 2.5.1.55). Catalysed by 2-dehydro-3-deoxyphosphooctonate aldolase (KDO 8-P synthase): kdsA (R1T40_09185).
(3) 3-Deoxy-D-manno-octulosonate 8-phosphate => 3-Deoxy-D-manno-octulosonate. Reaction R03350. No gene is listed for this step.
(4) 3-Deoxy-D-manno-octulosonate => CMP-3-deoxy-D-manno-octulosonate. CTP + 3-Deoxy-D-manno-octulosonate <=> Diphosphate + CMP-3-deoxy-D-manno-octulosonate (R03351, EC 2.7.7.38). Catalysed by 3-deoxy-manno-octulosonate cytidylyltransferase (CMP-KDO synthetase): kdsB (R1T40_15730).

## Reaction sequence 3 (genes listed for only part of it)
(1) UDP-N-acetyl-alpha-D-glucosamine => UDP-N-acetyl-2-amino-2-deoxy-D-glucuronate. UDP-N-acetyl-alpha-D-glucosamine + 2 NAD+ + H2O <=> UDP-N-acetyl-2-amino-2-deoxy-D-glucuronate + 2 NADH + 2 H+ (R00421, EC 1.1.1.136). Catalysed by UDP-N-acetyl-D-glucosamine/UDP-N-acetyl-D-galactosamine dehydrogenase: R1T40_20905.
(2) UDP-N-acetyl-2-amino-2-deoxy-D-glucuronate <=> UDP-N-acetyl-D-galactosaminuronic acid. Reaction R08706. No gene is listed for this step.
(3) From the substrate of step 1: UDP-N-acetyl-alpha-D-glucosamine => UDP-N-acetyl-D-galactosamine. Reaction R00418. No gene is listed for this step.
(4) UDP-N-acetyl-D-galactosamine => UDP-N-acetyl-D-galactosaminuronic acid. UDP-N-acetyl-D-galactosamine + 2 NAD+ + H2O <=> UDP-N-acetyl-D-galactosaminuronic acid + 2 NADH + 2 H+ (R06894, EC 1.1.1.-). Catalysed by UDP-N-acetyl-D-glucosamine/UDP-N-acetyl-D-galactosamine dehydrogenase: R1T40_20905.

## Further reactions
- UDP-glucose => UDP-glucuronate. UDP-glucose + H2O + 2 NAD+ <=> UDP-glucuronate + 2 NADH + 2 H+ (R00286, EC 1.1.1.22). Catalysed by UDPglucose 6-dehydrogenase: R1T40_20855.
- D-Mannose 1-phosphate <=> GDP-mannose. GTP + D-Mannose 1-phosphate <=> Diphosphate + GDP-mannose (R00885, EC 2.7.7.13). Catalysed by mannose-1-phosphate guanylyltransferase / mannose-6-phosphate isomerase: R1T40_04350, R1T40_20850.
- D-Glucose 1-phosphate <=> UDP-glucose. UTP + D-Glucose 1-phosphate <=> Diphosphate + UDP-glucose (R00289, EC 2.7.7.9). Catalysed by UTP--glucose-1-phosphate uridylyltransferase: galU (R1T40_15725).
- N-Acetyl-alpha-D-glucosamine 1-phosphate => UDP-N-acetyl-alpha-D-glucosamine. UTP + N-Acetyl-alpha-D-glucosamine 1-phosphate <=> Diphosphate + UDP-N-acetyl-alpha-D-glucosamine (R00416, EC 2.7.7.23). Catalysed by bifunctional UDP-N-acetylglucosamine pyrophosphorylase / glucosamine-1-phosphate N-acetyltransferase: glmU (R1T40_02475).

This pathway is O-Antigen nucleotide sugar biosynthesis - Tritonibacter scottomollicae.
KEGG pathway tsco00541
Class: Metabolism > Glycan biosynthesis and metabolism

## Modules complete in this genome
- dTDP-L-Rha biosynthesis, Glc-1P => dTDP-L-Rha (M00793)
